A KEGG organism pathway
Organism: Podarcis raffonei (Aeolian wall lizard) (Eukaryotes > Animals > Reptiles > Squamata)
Projected from a reference pathway through KEGG orthologs, so not all of it need apply to this organism.

[Interactions and regulation (reference wiring, genes placed by orthology)]
The complex of IGF1R + INS activates IRS1 group (IRS1, IRS4, IRS2, 128399792 [IRS1]).
The complex of IGF1R + INS indirectly activates HRAS group (HRAS, KRAS, NRAS, MRAS, RRAS, RRAS2, 128399368 [KRAS]).
IRS1 group activates PIK3CB group (PIK3CB, PIK3CA, PIK3CD, PIK3R2, PIK3R3, PIK3R1, 128400189 [PIK3CA_B_D]).
PIK3CB group activates Phosphatidylinositol-3,4,5-trisphosphate by phosphorylation.
Phosphatidylinositol-3,4,5-trisphosphate activates PDPK1.
PDPK1 activates AKT1/AKT3/AKT2 by phosphorylation.
AKT1/AKT3/AKT2 inhibits the complex of TSC2 + TSC1 by phosphorylation.
The complex of TSC2 + TSC1 inhibits RHEB.
RHEB activates the complex of RPTOR + DEPTOR/128416572 [DEPTOR] + MTOR + AKT1S1 + MLST8.
The complex of RPTOR + DEPTOR/128416572 [DEPTOR] + MTOR + AKT1S1 + MLST8 activates IGBP1 and RPS6KB1/RPS6KB2.
The complex of RPTOR + DEPTOR/128416572 [DEPTOR] + MTOR + AKT1S1 + MLST8 inhibits ULK1/ULK2 and ATG13 by phosphorylation.
RPS6KB1/RPS6KB2 indirectly inhibits IRS1 group.
IGBP1 activates PPP2CB.
PPP2CB inhibits ULK1/ULK2 by dephosphorylation.
ULK1/ULK2 activates ATG2A/ATG2B, RB1CC1, ATG13, BECN1, AMBRA1 and SMCR8 by phosphorylation.
ULK1/ULK2 activates ATG14.
ULK1/ULK2 binds ATG101.
ATG13 activates ATG9A/ATG9B, ATG14 and VMP1.
ATG13 binds RB1CC1 and ATG101.
RB1CC1 activates ATG16L1/ATG16L2.
VMP1 activates BECN1.
BECN1 activates NRBF2 and PIK3C3.
NRBF2 activates PIK3C3.
PIK3C3 activates 1-Phosphatidyl-D-myo-inositol by phosphorylation.
ATG14 activates NRBF2.
ATG14 binds BECN1.
ATG2A/ATG2B binds WIPI2 group (WIPI2, WIPI1, WDR45, WDR45B).
WIPI2 group activates ATG16L1/ATG16L2.
AMBRA1 activates BECN1 by phosphorylation.
AMBRA1 activates TRAF6.
TRAF6 activates ULK1/ULK2 by ubiquitination.
HRAS group indirectly activates PDPK1.
HRAS group activates RAF1.
RAF1 activates MAP2K1/MAP2K2 by phosphorylation.
MAP2K1/MAP2K2 activates MAPK3/MAPK1 by phosphorylation.
MAPK3/MAPK1 activates the complex of TSC2 + TSC1 by phosphorylation.
PTEN inhibits Phosphatidylinositol-3,4,5-trisphosphate by dephosphorylation.
DEPTOR/128416572 [DEPTOR] inhibits MTOR.
The complex of TBK1 + TANK activates SMCR8 by phosphorylation.
The complex of C9orf72 + WDR41 + SMCR8 activates RAB8A/RAB39B/128418653 [RAB39B].
RAB8A/RAB39B/128418653 [RAB39B] binds GDP.
RAB8A/RAB39B/128418653 [RAB39B] binds GTP.
RAB8A/RAB39B/128418653 [RAB39B] activates SQSTM1.
RAB1B/RAB1A/128420183 [RAB1A] activates C9orf72.
C9orf72 binds ULK1/ULK2, ATG13 and RB1CC1.
HIF1A indirectly activates DDIT4 and BNIP3/128421019 [BNIP3].
BNIP3/128421019 [BNIP3] inhibits RHEB and BCL2L1.
BCL2L1 inhibits BECN1.
DDIT4 activates the complex of TSC2 + TSC1.
PRKCD activates MAPK9/MAPK8/MAPK10.
MAPK9/MAPK8/MAPK10 inhibits BCL2L1 by phosphorylation.
The complex of 128406072 [RRAGA_B] + RRAGD/RRAGC activates the complex of RPTOR + DEPTOR/128416572 [DEPTOR] + MTOR + AKT1S1 + MLST8.
MLST8 binds MTOR.
STK11 activates PRKAA2/PRKAA1 by phosphorylation.
PRKAA2/PRKAA1 activates the complex of TSC2 + TSC1 by phosphorylation.
PRKAA2/PRKAA1 inhibits RPTOR by phosphorylation.
RPTOR binds MTOR.
CAMKK2 activates PRKAA2/PRKAA1 by phosphorylation.
MAP3K7 activates PRKAA2/PRKAA1 by phosphorylation.
PRKACA/PRKACB inhibits PRKAA2/PRKAA1, ULK1/ULK2, ATG13 and GABARAP group (GABARAP, GABARAPL1, GABARAPL2, MAP1LC3C, MAP1LC3A, MAP1LC3B, 128404062 [MAP1LC], 128404401 [MAP1LC], 128413389 [MAP1LC], 128419866 [MAP1LC]) by phosphorylation.
PRKACA/PRKACB activates AKT1S1 by phosphorylation.
AKT1S1 inhibits MTOR and RPTOR.
ITPR1 inhibits BECN1.
TP53INP2 activates VMP1 and GABARAP group.
STX17 activates ATG14.
SUPT20H activates ATG9A/ATG9B.
SH3GLB1 activates UVRAG and ATG9A/ATG9B.
UVRAG indirectly inhibits ATG14.
UVRAG activates RUBCN and BECN1.
RUBCN indirectly inhibits PIK3C3.
ERN2/ERN1 indirectly activates MAPK9/MAPK8/MAPK10.
EIF2AK3 phosphorylates EIF2S1.
EIF2AK4 phosphorylates EIF2S1.
DAPK2 group (DAPK2, DAPK3, DAPK1, 128403649 [DAPK]) activates BECN1 by phosphorylation.
BAD inhibits BCL2L1.
HMGB1 activates BECN1.
PIK3R4 activates PIK3C3.
MTMR4/MTMR3 inhibits 1-Phosphatidyl-1D-myo-inositol 3-phosphate by dephosphorylation.
1-Phosphatidyl-1D-myo-inositol 3-phosphate activates WIPI2 group and ZFYVE1.
MTMR14 inhibits 1-Phosphatidyl-1D-myo-inositol 3-phosphate by dephosphorylation.
ATG7 activates ATG12 and GABARAP group.
ATG12 binds ATG5.
ATG10 activates ATG12.
ATG16L1/ATG16L2 binds the complex of ATG5 + ATG12.
RAB33B activates ATG16L1/ATG16L2.
The complex of ATG12 + ATG5 + ATG16L1/ATG16L2 activates ATG3.
The complex of ATG12 + ATG5 + ATG16L1/ATG16L2 indirectly activates GABARAP group.
ATG3 activates GABARAP group.
PRKCQ indirectly activates GABARAP group.
ATG4D group (ATG4D, ATG4A, ATG4B, ATG4C) activates GABARAP group.
CFLAR inhibits ATG3.
Phosphatidylethanolamine binds GABARAP group.
GABARAP group binds SQSTM1 group (SQSTM1, NBR1, OPTN, CALCOCO2, TAX1BP1, WDFY3).
SQSTM1 group binds UBA52 group (UBA52, RPS27A, UBB, UBC).
STX17 binds SNAP29.
SNAP29 binds VAMP8.
YKT6 binds SNAP29.
SNAP29 binds STX7.
GABARAP group binds EPG5, PLEKHM1, VPS11 group (VPS11, VPS16, VPS18, VPS33A, VPS39, VPS41), BIRC6 and GORASP2/GORASP1.
EPG5 binds RAB7A/RAB7B/128405229 [RAB7A].
GORASP2/GORASP1 binds LAMP2/LAMP1.
VPS11 group binds RAB7A/RAB7B/128405229 [RAB7A].
PLEKHM1 binds RAB7A/RAB7B/128405229 [RAB7A].

[Genes]
PIK3C3 (128423189): phosphatidylinositol 3-kinase [K00914; EC 2.7.1.137]
128400189: phosphatidylinositol-4,5-bisphosphate 3-kinase catalytic subunit alpha/beta/delta [K00922; EC 2.7.1.153]
PIK3CB (128414550): phosphatidylinositol-4,5-bisphosphate 3-kinase catalytic subunit alpha/beta/delta [K00922; EC 2.7.1.153]
PIK3CA (128414788): phosphatidylinositol-4,5-bisphosphate 3-kinase catalytic subunit alpha/beta/delta [K00922; EC 2.7.1.153]
PIK3CD (128419776): phosphatidylinositol-4,5-bisphosphate 3-kinase catalytic subunit alpha/beta/delta [K00922; EC 2.7.1.153]
PTEN (128413993): phosphatidylinositol-3,4,5-trisphosphate 3-phosphatase and dual-specificity protein phosphatase PTEN [K01110; EC 3.1.3.16, 3.1.3.48, 3.1.3.67]
CTSB (128411413): cathepsin B [K01363; EC 3.4.22.1]
128405599: procathepsin L-like [K01365; EC 3.4.22.15]
128405600: procathepsin L-like [K01365; EC 3.4.22.15]
128405718: procathepsin L-like [K01365; EC 3.4.22.15]
128405738: procathepsin L-like [K01365; EC 3.4.22.15]
128405756: procathepsin L-like [K01365; EC 3.4.22.15]
CTSL (128423708): procathepsin L [K01365; EC 3.4.22.15]
128400631: cathepsin D-like [K01379; EC 3.4.23.5]
CTSD (128416436): cathepsin D [K01379; EC 3.4.23.5]
BAD (128403315): Bcl-2-antagonist of cell death [K02158]
PIK3R2 (128405629): phosphoinositide-3-kinase regulatory subunit alpha/beta/delta [K02649]
PIK3R3 (128415836): phosphoinositide-3-kinase regulatory subunit alpha/beta/delta [K02649]
PIK3R1 (128423036): phosphoinositide-3-kinase regulatory subunit alpha/beta/delta [K02649]
HRAS (128417124): GTPase HRas [K02833]
UBA52 (128405560): ubiquitin-large subunit ribosomal protein L40e [K02927]
RPS27A (128411369): ubiquitin-40S ribosomal protein S27a [K02977]
TRAF6 (128416982): TNF receptor-associated factor 6 [K03175; EC 2.3.2.27]
EIF2S1 (128412530): translation initiation factor 2 subunit 1 [K03237]
PRKACA (128407678): cAMP-dependent protein kinase catalytic subunit alpha isoform X1 [K04345; EC 2.7.11.11]
PRKACB (128415570): cAMP-dependent protein kinase catalytic subunit beta isoform X1 [K04345; EC 2.7.11.11]
RAF1 (128408254): RAF proto-oncogene serine/threonine-protein kinase isoform X1 [K04366; EC 2.7.11.1]
MAP2K1 (128401265): dual specificity mitogen-activated protein kinase kinase 1 [K04368; EC 2.7.12.2]
MAP2K2 (128405737): dual specificity mitogen-activated protein kinase kinase 2 [K04369; EC 2.7.12.2]
MAPK3 (128400888): mitogen-activated protein kinase 3 [K04371; EC 2.7.11.24]
MAPK1 (128404029): mitogen-activated protein kinase 1 [K04371; EC 2.7.11.24]
PPP2CB (128404663): serine/threonine-protein phosphatase 2A catalytic subunit beta isoform [K04382; EC 3.1.3.16]
MAP3K7 (128410338): mitogen-activated protein kinase kinase kinase 7 isoform X1 [K04427; EC 2.7.11.25]
MAPK9 (128407924): mitogen-activated protein kinase 9 isoform X1 [K04440; EC 2.7.11.24]
MAPK8 (128413656): mitogen-activated protein kinase 8 isoform X1 [K04440; EC 2.7.11.24]
MAPK10 (128421408): mitogen-activated protein kinase 10 isoform X1 [K04440; EC 2.7.11.24]
AKT1 (128398426): RAC-alpha serine\/threonine-protein kinase [K04456; EC 2.7.11.1]
AKT3 (128410884): RAC-gamma serine\/threonine-protein kinase isoform X1 [K04456; EC 2.7.11.1]
AKT2 (128418228): RAC-beta serine\/threonine-protein kinase [K04456; EC 2.7.11.1]
INS (128402570): insulin [K04526]
BCL2L1 (128416653): Bcl-2-like 1 (apoptosis regulator Bcl-X) [K04570]
RPS6KB1 (128402715): ribosomal protein S6 kinase beta-1 isoform X1 [K04688; EC 2.7.11.1]
RPS6KB2 (128419332): ribosomal protein S6 kinase beta-2 isoform X1 [K04688; EC 2.7.11.1]
CFLAR (128399479): CASP8 and FADD-like apoptosis regulator [K04724]
ITPR1 (128408441): inositol 1,4,5-trisphosphate receptor type 1 isoform X1 [K04958]
IGF1R (128401604): insulin-like growth factor 1 receptor isoform X1 [K05087; EC 2.7.10.1]
TBK1 (128422043): serine\/threonine-protein kinase TBK1 [K05410; EC 2.7.11.10]
PRKCD (128408224): protein kinase C delta type isoform X1 [K06068; EC 2.7.11.13]
PDPK1 (128401414): 3-phosphoinositide-dependent protein kinase 1 isoform X1 [K06276; EC 2.7.11.1]
LAMP2 (128406852): lysosome-associated membrane glycoprotein 2 isoform X1 [K06528]
LAMP1 (128411860): lysosome-associated membrane glycoprotein 1 [K06528]
IRS4 (128406222): insulin receptor substrate 2 [K07187]
IRS2 (128409819): insulin receptor substrate 2 [K07187]
PRKAA2 (128415715): 5'-AMP-activated protein kinase catalytic subunit alpha-2 isoform X1 [K07198; EC 2.7.11.31]
PRKAA1 (128423680): 5'-AMP-activated protein kinase catalytic subunit alpha-1 [K07198; EC 2.7.11.31]
MTOR (128419806): serine\/threonine-protein kinase mTOR isoform X1 [K07203; EC 2.7.11.1]
RPTOR (128407313): regulatory associated protein of mTOR [K07204]
TSC1 (128406259): tuberous sclerosis 1 [K07206]
TSC2 (128401959): tuberous sclerosis 2 [K07207]
RHEB (128424208): Ras homolog enriched in brain [K07208]
STK11 (128405814): serine\/threonine-protein kinase STK11 isoform X1 [K07298; EC 2.7.11.1]
CAMKK2 (128404341): calcium\/calmodulin-dependent protein kinase kinase 2 isoform X1 [K07359; EC 2.7.11.17]
128399368: GTPase KRas [K07827]
KRAS (128422664): GTPase KRas [K07827]
NRAS (128416210): GTPase NRas [K07828]
RRAS (128400359): ras-related protein R-Ras [K07830]
RRAS2 (128415658): ras-related protein R-Ras2 isoform X1 [K07830]
MRAS (128420893): Ras-related protein M-Ras [K07831]
RAB1B (128403530): ras-related protein Rab-1B [K07874]
RAB1A (128409913): ras-related protein Rab-1A isoform X1 [K07874]
128420183: ras-related protein ORAB-1-like [K07874]
128405229: ras-related protein Rab-7a-like isoform X1 [K07897; EC 3.6.5.2]
RAB7A (128408355): ras-related protein Rab-7a [K07897; EC 3.6.5.2]
RAB7B (128416128): Ras-related protein Rab-7B [K07898]
RAB8A (128405595): ras-related protein Rab-8A [K07901]
RAB33B (128421087): ras-related protein Rab-33B [K07920]
RAB39B (128406355): Ras-related protein Rab-39B [K07925]
128418653: Ras-related protein Rab-39B [K07925]
MLST8 (128401793): target of rapamycin complex subunit LST8 [K08266]
HIF1A (128421148): hypoxia-inducible factor 1 alpha [K08268]
ULK2 (128402308): serine\/threonine-protein kinase ULK2 isoform X1 [K08269; EC 2.7.11.1]
DDIT4 (128413969): DNA-damage-inducible transcript 4 [K08270]
ATG13 (128413115): autophagy-related protein 13 [K08331]
PIK3R4 (128424452): phosphoinositide 3-kinase regulatory subunit 4 isoform X1 [K08333; EC 2.7.11.1]
BECN1 (128400004): beclin [K08334]
ATG12 (128423157): ubiquitin-like protein ATG12 [K08336]
ATG7 (128408248): ubiquitin-like modifier-activating enzyme ATG7 [K08337]
ATG5 (128410391): autophagy-related protein 5 [K08339]
GABARAP (128400184): GABA(A) receptor-associated protein [K08341]
GABARAPL1 (128405206): GABA(A) receptor-associated protein [K08341]
GABARAPL2 (128419297): GABA(A) receptor-associated protein [K08341]
ATG4D (128404801): cysteine protease ATG4D [K08342; EC 3.4.22.-]
ATG4A (128406470): cysteine protease ATG4A isoform X1 [K08342; EC 3.4.22.-]
ATG4B (128414513): cysteine protease ATG4B [K08342; EC 3.4.22.-]
ATG4C (128415672): cysteine protease ATG4C isoform X1 [K08342; EC 3.4.22.-]
ATG3 (128412785): ubiquitin-like-conjugating enzyme ATG3 [K08343]
STX7 (128410545): syntaxin-7 [K08488]
STX17 (128416992): syntaxin 17 [K08491]
SNAP29 (128403793): synaptosomal-associated protein 29 [K08509]
VAMP8 (128420052): vesicle-associated membrane protein 8 [K08512]
YKT6 (128403176): synaptobrevin homolog YKT6 [K08516]
UBC (128402544): ubiquitin B/C [K08770]
UBB (128403785): polyubiquitin-B [K08770]
DAPK2 (128401562): death-associated protein kinase 2 isoform X1 [K08803; EC 2.7.11.1]
128403649: death-associated protein kinase 2-like isoform X1 [K08803; EC 2.7.11.1]
DAPK3 (128405898): death-associated protein kinase 3 [K08803; EC 2.7.11.1]
DAPK1 (128423707): death-associated protein kinase 1 isoform X1 [K08803; EC 2.7.11.1]
ERN2 (128401781): serine\/threonine-protein kinase\/endoribonuclease IRE2 isoform X1 [K08852; EC 2.7.11.1, 3.1.26.-]
ERN1 (128407218): serine\/threonine-protein kinase\/endoribonuclease IRE1 [K08852; EC 2.7.11.1, 3.1.26.-]
EIF2AK3 (128400657): eukaryotic translation initiation factor 2-alpha kinase 3 isoform X1 [K08860; EC 2.7.11.1]
128404062: microtubule-associated protein 1 light chain [K10435]
128404401: microtubule-associated protein 1 light chain [K10435]
MAP1LC3C (128410867): microtubule-associated protein 1 light chain [K10435]
128413389: microtubule-associated protein 1 light chain [K10435]
MAP1LC3A (128416340): microtubule-associated protein 1 light chain [K10435]
MAP1LC3B (128419355): microtubule-associated protein 1 light chain [K10435]
128419866: microtubule-associated protein 1 light chain [K10435]
BIRC6 (128410941): baculoviral IAP repeat-containing protein 6 isoform X1 [K10586; EC 2.3.2.23]
HMGB1 (128412714): high mobility group protein B1 [K10802]
SH3GLB1 (128415542): endophilin-B1 [K11248]
TANK (128423190): TRAF family member-associated NF-kappa-B activator [K12650]
SQSTM1 (128407939): sequestosome-1 isoform X1 [K14381]
BNIP3 (128414102): BCL2/adenovirus E1B 19 kDa protein-interacting protein 3 [K15464]
128421019: BCL2/adenovirus E1B 19 kDa protein-interacting protein 3 [K15464]
128399792: insulin receptor substrate 1 [K16172]
IRS1 (128414584): insulin receptor substrate 1 [K16172]
AKT1S1 (128399253): proline-rich AKT1 substrate 1 [K16184]
128406072: ras-related GTP-binding protein A-like isoform X1 [K16185]
RRAGD (128410344): Ras-related GTP-binding protein C/D [K16186]
RRAGC (128418976): Ras-related GTP-binding protein C/D [K16186]
EIF2AK4 (128410646): eIF-2-alpha kinase GCN2 [K16196; EC 2.7.11.1]
RB1CC1 (128417478): RB1-inducible coiled-coil protein 1 [K17589]
ZFYVE1 (128411840): zinc finger FYVE domain-containing protein 1 [K17603]
IGBP1 (128406644): immunoglobulin-binding protein 1 [K17606]
ATG10 (128423078): ubiquitin-like-conjugating enzyme ATG10 [K17888]
ATG14 (128414749): beclin 1-associated autophagy-related key regulator [K17889]
ATG16L1 (128414415): autophagy-related protein 16-1 [K17890]
ATG2A (128403517): autophagy-related protein 2 [K17906]
ATG2B (128407391): autophagy-related protein 2 [K17906]
ATG9A (128419962): autophagy-related protein 9 [K17907]
ATG9B (128423998): autophagy-related protein 9 [K17907]
WIPI2 (128401409): autophagy-related protein 18 [K17908]
WIPI1 (128407256): autophagy-related protein 18 [K17908]
AMBRA1 (128413082): activating molecule in BECN1-regulated autophagy protein 1 [K17985]
NBR1 (128399999): next to BRCA1 gene 1 protein [K17987]
PRKCQ (128422749): protein kinase C theta type [K18052; EC 2.7.11.13]
MTMR4 (128402299): myotubularin-related protein 3/4 [K18082; EC 3.1.3.48, 3.1.3.64, 3.1.3.95]
MTMR3 (128404137): myotubularin-related protein 3/4 [K18082; EC 3.1.3.48, 3.1.3.64, 3.1.3.95]
MTMR14 (128408558): myotubularin-related protein 14 [K18086; EC 3.1.3.64, 3.1.3.95]
RUBCN (128413326): run domain Beclin-1 interacting and cysteine-rich containing protein [K19330]
ATG101 (128407086): autophagy-related protein 101 [K19730]
OPTN (128422142): optineurin [K19946]
VPS11 (128402736): vacuolar protein sorting-associated protein 11 [K20179]
VPS16 (128420530): vacuolar protein sorting-associated protein 16 [K20180]
VPS18 (128410970): vacuolar protein sorting-associated protein 18 [K20181]
VPS33A (128403535): vacuolar protein sorting-associated protein 33A [K20182]
VPS39 (128411352): Vam6/Vps39-like protein vacuolar protein sorting-associated protein 39 [K20183]
VPS41 (128398481): vacuolar protein sorting-associated protein 41 [K20184]
128416572: DEP domain-containing mTOR-interacting protein [K20402]
DEPTOR (128417114): DEP domain-containing mTOR-interacting protein [K20402]
ATG16L2 (128412427): autophagy-related protein 16-2 [K20868]
SUPT20H (128405385): transcription factor SPT20 homolog [K21245]
NRBF2 (128413885): nuclear receptor-binding factor 2 [K21246]
TP53INP2 (128416339): tumor protein p53-inducible nuclear protein 2 [K21247]
VMP1 (128402718): vacuole membrane protein 1 [K21248]
UVRAG (128412474): UV radiation resistance-associated gene protein [K21249]
TAX1BP1 (128398549): Tax1-binding protein 1 [K21347]
CALCOCO2 (128399257): calcium-binding and coiled-coil domain-containing protein 2 [K21348]
ULK1 (128403431): serine\/threonine-protein kinase ULK1 isoform X1 [K21357; EC 2.7.11.1]
WDFY3 (128421416): WD repeat and FYVE domain-containing protein 3 [K22262]
WDR45 (128405046): WD repeat-containing protein 45 [K22991]
WDR45B (128407637): WD repeat-containing protein 45 [K22991]
PLEKHM1 (128399708): pleckstrin homology domain-containing family M member 1 [K23282]
C9orf72 (128404672): guanine nucleotide exchange protein C9orf72 [K23609]
WDR41 (128423044): WD repeat-containing protein 41 [K23610]
SMCR8 (128401318): guanine nucleotide exchange protein SMCR8 [K23611]
EPG5 (128422986): ectopic P granules protein 5 [K23883]
GORASP2 (128398559): Golgi reassembly-stacking protein [K26797]
GORASP1 (128423978): Golgi reassembly-stacking protein [K26797]

Name of this pathway: Autophagy - animal - Podarcis raffonei (Aeolian wall lizard)
KEGG pathway praf04140
Class: Cellular Processes > Transport and catabolism
